Adenosylcobalamin biosynthesis in Cohnella thailandensis

Class: Cofactor biosynthesis. Proteins placed by automatic annotation (unreviewed entries).

Sub-pathway: adenosylcobalamin from cob(II)yrinate a,c-diamide
Step 2 of 7: corrinoid adenosyltransferase (EC 2.5.1.17). Genes: H7B67_06330 (A0A841SRZ7)
  2 cob(II)alamin + reduced [electron-transfer flavoprotein] + 2 ATP = 2 adenosylcob(III)alamin + 2 triphosphate + oxidized [electron-transfer flavoprotein] + 3 H(+) [RHEA:28671]
  2 cob(II)yrinate a,c diamide + reduced [electron-transfer flavoprotein] + 2 ATP = 2 adenosylcob(III)yrinate a,c-diamide + 2 triphosphate + oxidized [electron-transfer flavoprotein] + 3 H(+) [RHEA:11528]
Step 5 of 7: adenosylcobinamide-phosphate guanylyltransferase (EC 2.7.7.62); adenosylcobinamide kinase (EC 2.7.1.156). Genes: cobU (H7B67_13705, A0A841T264)
  adenosylcob(III)inamide phosphate + GTP + H(+) = adenosylcob(III)inamide-GDP + diphosphate [RHEA:22712]
  adenosylcob(III)inamide + ATP = adenosylcob(III)inamide phosphate + ADP + H(+) [RHEA:15769]
  adenosylcob(III)inamide + GTP = adenosylcob(III)inamide phosphate + GDP + H(+) [RHEA:15765]
Step 7 of 7: adenosylcobinamide-GDP ribazoletransferase (EC 2.7.8.26). Genes: cobS (H7B67_13700, A0A841SZB3)
  alpha-ribazole 5'-phosphate + adenosylcob(III)inamide-GDP = adenosylcob(III)alamin 5'-phosphate + GMP + H(+) [RHEA:23560]
  alpha-ribazole + adenosylcob(III)inamide-GDP = adenosylcob(III)alamin + GMP + H(+) [RHEA:16049]

Not placed at a step:
Other members. Genes: H7B67_06325 (A0A841SU19)
